Proline degradation

Organism: Arachis duranensis
Source: Plant Reactome R-ADU-1119337; GO: L-proline catabolic process (GO:0006562)

Inferred computationally, by protein orthology, from the curated rice pathway; names of forms and residue numbers follow that pathway's proteins.

Parent pathway: Amino acid catabolism

Steps in order:

Step 1. Proline dehydrogenase
Reaction: FAD + L-Pro → FADH2 + 1PYR-5COOH
Location: mitochondrial matrix
Catalysed by: Homologues of Proline dehydrogenase, proline dehydrogenase activity (EC 1.5.5.2)
Where:
  L-Pro = L-proline zwitterion
  1PYR-5COOH = (S)-1-pyrroline-5-carboxylate
  Homologues of Proline dehydrogenase = any of Aradu.YK06D, Aradu.35Z4P
Followed by: step 2

Step 2. 1-pyrroline-5-carboxylate dehydrogenase
Reaction: H2O + 1PYR-5COOH [mitochondrial matrix] + NAD+ [mitochondrial matrix] → NADH [mitochondrial matrix] + L-Glu [mitochondrial matrix]
Catalysed by: Aldehyde dehydrogenase [mitochondrial matrix], L-glutamate gamma-semialdehyde dehydrogenase (NAD+) activity (EC 1.2.1.88)
Where:
  L-Glu = L-glutamate(1-)
  Aldehyde dehydrogenase = any of Homologues of Aldehyde dehydrogenase, Aradu.9I8ZE
  Homologues of Aldehyde dehydrogenase = any of Aradu.R63R7, Aradu.F2VIG, Aradu.MTS9G

Members (6): Aradu.35Z4P, Aradu.9I8ZE, Aradu.F2VIG, Aradu.MTS9G, Aradu.R63R7, Aradu.YK06D